L-valine degradation in Microbulbifer thermotolerans

Class: Amino-acid degradation. Proteins placed by automatic annotation (unreviewed entries).

Member: 3-hydroxyisobutyrate dehydrogenase (EC 1.1.1.31). Genes: A3224_12690 (A0A143HP96)
  3-hydroxy-2-methylpropanoate + NAD(+) = 2-methyl-3-oxopropanoate + NADH + H(+) [RHEA:17681]
